MapMan bin: Cell cycle organisation > mitosis and meiosis > metaphase to anaphase transition > Anaphase-Promoting Complex/Cyclosome (APC/C)-dependent ubiquitination > APC/C E3 ubiquitin protein ligase complex > arc lamp subcomplex > component APC8
Species: Chlamydomonas reinhardtii
Database: MapMan bin assignment (PLAZA 5.0)
Identifier: 13.3.3.1.1.2.4
Parent bin: Cell cycle organisation > mitosis and meiosis > metaphase to anaphase transition > Anaphase-Promoting Complex/Cyclosome (APC/C)-dependent ubiquitination > APC/C E3 ubiquitin protein ligase complex > arc lamp subcomplex

Genes assigned to this bin (1):
- CHLRE_16g681578v5 (uncharacterized protein)
